Regulon: Kalax.0145s0012 targets
Species: Kalanchoe marnieriana
Database: PlantRegMap
Method: promoter scan with the factor's binding motif, no further support

Genes with the motif in their promoter (206):
Kalax.0368s0003, Kalax.0358s0027, Kalax.0149s0049, Kalax.0496s0030, Kalax.0001s0236, Kalax.0008s0006, Kalax.0022s0066, Kalax.0077s0074, Kalax.0039s0165, Kalax.0137s0080, Kalax.0759s0006, Kalax.0064s0098, Kalax.0999s0002, Kalax.0878s0001, Kalax.0027s0037, Kalax.1019s0010, Kalax.0057s0132, Kalax.0053s0121, Kalax.1260s0001, Kalax.0015s0141, Kalax.0015s0195, Kalax.0397s0027, Kalax.0120s0031, Kalax.0008s0009, Kalax.0243s0027,
Kalax.0147s0027, Kalax.0908s0011, Kalax.0732s0014, Kalax.0611s0004, Kalax.0082s0014, Kalax.0334s0005, Kalax.0072s0026, Kalax.1428s0006, Kalax.1073s0003, Kalax.0368s0006, Kalax.0086s0051, Kalax.0565s0022, Kalax.0048s0048, Kalax.0033s0158, Kalax.1434s0004, Kalax.0762s0011, Kalax.0028s0131, Kalax.0930s0005, Kalax.0297s0022, Kalax.0287s0010, Kalax.0137s0070, Kalax.0508s0010, Kalax.0724s0014, Kalax.0025s0034, Kalax.0201s0040,
Kalax.0473s0010, Kalax.0754s0018, Kalax.0421s0007, Kalax.0087s0006, Kalax.0452s0007, Kalax.0843s0003, Kalax.0042s0100, Kalax.0557s0019, Kalax.0544s0045, Kalax.0239s0011, Kalax.0328s0024, Kalax.0921s0007, Kalax.0414s0019, Kalax.0017s0173, Kalax.0758s0003, Kalax.0011s0146, Kalax.0088s0042, Kalax.0250s0024, Kalax.0620s0008, Kalax.0004s0292, Kalax.0053s0065, Kalax.0309s0034, Kalax.0175s0022, Kalax.0013s0116, Kalax.0104s0079,
Kalax.0225s0071, Kalax.0921s0008, Kalax.0150s0029, Kalax.0780s0001, Kalax.0339s0028, Kalax.0397s0030, Kalax.0077s0002, Kalax.0007s0129, Kalax.0140s0012, Kalax.0122s0049, Kalax.0586s0025, Kalax.0052s0032, Kalax.0087s0060, Kalax.0216s0043, Kalax.0086s0082, Kalax.0601s0027, Kalax.0218s0076, Kalax.1555s0003, Kalax.0020s0045, Kalax.0410s0005, Kalax.0450s0037, Kalax.1113s0006, Kalax.0786s0008, Kalax.0022s0143, Kalax.0123s0051,
Kalax.0943s0018, Kalax.0461s0028, Kalax.0696s0015, Kalax.0458s0016, Kalax.0049s0131, Kalax.0032s0043, Kalax.0693s0002, Kalax.0616s0026, Kalax.0052s0121, Kalax.0110s0031, Kalax.0004s0069, Kalax.0247s0010, Kalax.0005s0241, Kalax.0091s0029, Kalax.0478s0036, Kalax.0946s0011, Kalax.0158s0069, Kalax.0097s0099, Kalax.1379s0006, Kalax.0277s0019, Kalax.0017s0062, Kalax.0446s0022, Kalax.0078s0005, Kalax.0109s0044, Kalax.0113s0022,
Kalax.0664s0012, Kalax.0087s0004, Kalax.0856s0019, Kalax.0006s0016, Kalax.0809s0009, Kalax.0690s0019, Kalax.0793s0024, Kalax.0098s0047, Kalax.0773s0027, Kalax.0759s0004, Kalax.0348s0034, Kalax.0531s0014, Kalax.0278s0013, Kalax.0345s0002, Kalax.0040s0029, Kalax.0224s0008, Kalax.0575s0006, Kalax.0122s0050, Kalax.0224s0034, Kalax.0490s0014, Kalax.0225s0006, Kalax.0443s0025, Kalax.0238s0021, Kalax.0109s0027, Kalax.0037s0085,
Kalax.0397s0001, Kalax.0193s0001, Kalax.0068s0011, Kalax.0040s0039, Kalax.0074s0010, Kalax.0024s0174, Kalax.0010s0093, Kalax.0011s0006, Kalax.0636s0018, Kalax.0397s0028, Kalax.0326s0002, Kalax.0326s0001, Kalax.0451s0001, Kalax.0161s0057, Kalax.1186s0009, Kalax.0898s0001, Kalax.0425s0019, Kalax.0569s0019, Kalax.0023s0064, Kalax.0259s0018, Kalax.0258s0053, Kalax.1529s0004, Kalax.0748s0002, Kalax.0025s0035, Kalax.0609s0004,
Kalax.0382s0020, Kalax.0133s0005, Kalax.1300s0008, Kalax.0396s0022, Kalax.0536s0017, Kalax.0043s0088, Kalax.0007s0127, Kalax.0039s0028, Kalax.0792s0006, Kalax.0014s0185, Kalax.0232s0030, Kalax.1477s0001, Kalax.0002s0250, Kalax.0319s0003, Kalax.0872s0011, Kalax.0468s0030, Kalax.0658s0027, Kalax.0178s0001, Kalax.0016s0040, Kalax.0126s0013, Kalax.0456s0025, Kalax.0029s0023, Kalax.0053s0040, Kalax.0014s0184, Kalax.0516s0012,
Kalax.0254s0038, Kalax.1512s0004, Kalax.0759s0003, Kalax.0418s0034, Kalax.0121s0003, Kalax.0005s0038
